# Thiamine metabolism - Gulosibacter sediminis
KEGG pathway gsd00730
Organism: Gulosibacter sediminis (Prokaryotes > Bacteria > Actinomycetota > Gulosibacter)
Projected from a reference pathway through KEGG orthologs, so not all of it need apply to this organism.
Class: Metabolism > Metabolism of cofactors and vitamins

[Thiamine salvage pathway, HMP/HET => TMP (module M00899, complete in this genome)]
Step 1: 5-(2-Hydroxyethyl)-4-methylthiazole => 4-Methyl-5-(2-phosphooxyethyl)thiazole. ATP + 5-(2-Hydroxyethyl)-4-methylthiazole <=> ADP + 4-Methyl-5-(2-phosphooxyethyl)thiazole (R04448, EC 2.7.1.50). Catalysed by hydroxyethylthiazole kinase: thiM (M3M28_09355).
Step 2: New starting compound: 4-Amino-5-hydroxymethyl-2-methylpyrimidine => 4-Amino-2-methyl-5-(phosphooxymethyl)pyrimidine. ATP + 4-Amino-5-hydroxymethyl-2-methylpyrimidine <=> ADP + 4-Amino-2-methyl-5-(phosphooxymethyl)pyrimidine (R03471, EC 2.7.1.49). Catalysed by hydroxymethylpyrimidine/phosphomethylpyrimidine kinase: thiD (M3M28_09370).
Step 3: 4-Amino-2-methyl-5-(phosphooxymethyl)pyrimidine => 4-Amino-5-hydroxymethyl-2-methylpyrimidine diphosphate. ATP + 4-Amino-2-methyl-5-(phosphooxymethyl)pyrimidine <=> ADP + 4-Amino-5-hydroxymethyl-2-methylpyrimidine diphosphate (R04509, EC 2.7.4.7). Catalysed by hydroxymethylpyrimidine/phosphomethylpyrimidine kinase: thiD.
Step 4: 4-Amino-5-hydroxymethyl-2-methylpyrimidine diphosphate + 4-Methyl-5-(2-phosphooxyethyl)thiazole => Thiamin monophosphate. 4-Amino-5-hydroxymethyl-2-methylpyrimidine diphosphate + 4-Methyl-5-(2-phosphooxyethyl)thiazole <=> Diphosphate + Thiamin monophosphate (R03223, EC 2.5.1.3). Catalysed by thiamine-phosphate pyrophosphorylase: thiE (M3M28_09360).

[Thiamine biosynthesis, archaea, AIR (+ NAD+) => TMP/TPP (module M00896, partly present)]
Step 1: Glycine + NAD+ => ADP-5-ethyl-4-methylthiazole-2-carboxylate. Reaction R12026. No gene is listed for this step.
Step 2: ADP-5-ethyl-4-methylthiazole-2-carboxylate => 2-(2-Carboxy-4-methylthiazol-5-yl)ethyl phosphate. Reaction R10711. No gene is listed for this step.
Step 3: New starting compound: Aminoimidazole ribotide => 4-Amino-2-methyl-5-(phosphooxymethyl)pyrimidine. Reaction R03472. No gene is listed for this step.
Step 4: 4-Amino-2-methyl-5-(phosphooxymethyl)pyrimidine => 4-Amino-5-hydroxymethyl-2-methylpyrimidine diphosphate. Reaction R04509 (thiD), as in step 3 of module M00899.
Step 5: 4-Amino-5-hydroxymethyl-2-methylpyrimidine diphosphate + 2-(2-Carboxy-4-methylthiazol-5-yl)ethyl phosphate => Thiamin monophosphate. 4-Amino-5-hydroxymethyl-2-methylpyrimidine diphosphate + 2-(2-Carboxy-4-methylthiazol-5-yl)ethyl phosphate <=> Thiamin monophosphate + Diphosphate + CO2 (R10712, EC 2.5.1.3). Catalysed by thiamine-phosphate pyrophosphorylase: thiE.
Step 6: Thiamin monophosphate => Thiamin diphosphate. ATP + Thiamin monophosphate <=> ADP + Thiamin diphosphate (R00617, EC 2.7.4.16). Catalysed by thiamine-monophosphate kinase: M3M28_02420.

[Further reactions]
- Thiamin monophosphate => Thiamine. Thiamin monophosphate + H2O <=> Thiamine + Orthophosphate (R02135, EC 3.1.3.1, 3.1.3.100). Catalysed by alkaline phosphatase: M3M28_09485; ribosome biogenesis GTPase / thiamine phosphate phosphatase: rsgA (M3M28_05385).
- Thiamin diphosphate => Thiamin monophosphate. Thiamin diphosphate + H2O <=> Thiamin monophosphate + Orthophosphate (R00615, EC 3.6.1.-). Catalysed by ribosome biogenesis GTPase / thiamine phosphate phosphatase: rsgA.
- Thiamin diphosphate => Thiamin triphosphate. Thiamin diphosphate + ADP <=> Thiamin triphosphate + AMP (R11319, EC 2.7.4.3). Catalysed by adenylate kinase: M3M28_09825.
- D-Glyceraldehyde 3-phosphate + Pyruvate => 1-Deoxy-D-xylulose 5-phosphate. Pyruvate + D-Glyceraldehyde 3-phosphate <=> 1-Deoxy-D-xylulose 5-phosphate + CO2 (R05636, EC 2.2.1.7). Catalysed by 1-deoxy-D-xylulose-5-phosphate synthase: dxs (M3M28_07080).
- [Enzyme]-cysteine + L-Cysteine => [Enzyme]-S-sulfanylcysteine. [Enzyme]-cysteine + L-Cysteine <=> [Enzyme]-S-sulfanylcysteine + L-Alanine (R07460, EC 2.8.1.7). Catalysed by cysteine desulfurase: M3M28_02865.

[Modules complete in this genome]
- Thiamine salvage pathway, HMP/HET => TMP (M00899)
